Protoheme biosynthesis in Salimicrobium halophilum

Class: Porphyrin-containing compound metabolism. Proteins placed by automatic annotation (unreviewed entries).

Member: coproporphyrinogen III oxidase (coproporphyrin-forming) (EC 1.3.3.15). Genes: SAMN04490247_1904 (A0A1G8TQD3)
  coproporphyrinogen III + 3 O2 = coproporphyrin III + 3 H2O2 [RHEA:43436]
Member: coproporphyrin ferrochelatase (EC 4.99.1.9). Genes: cpfC (SAMN04490247_1903, A0A1G8TQA6)
  Fe-coproporphyrin III + 2 H(+) = coproporphyrin III + Fe(2+) [RHEA:49572]
